Acetyl-CoA biosynthesis in Limosilactobacillus mucosae LM1

Class: Metabolic intermediate biosynthesis. Proteins placed by automatic annotation (unreviewed entries).

Sub-pathway: acetyl-CoA from acetate
Step 1 of 2: acetate kinase (EC 2.7.2.1). Genes: ackA (LBLM1_08180, A0A0D4CLY0)
  acetate + ATP = acetyl phosphate + ADP [RHEA:11352]
